Transport, Inner Membrane in Shewanella waksmanii ATCC BAA 643
Subsystem of EMBL GEMs Shewanella waksmanii ATCC BAA 643, a genome-scale metabolic model of Shewanella waksmanii ATCC BAA 643. It holds 155 reactions and 49 genes.
The model file names no subsystems; reactions are grouped by the subsystem or pathway that their identifiers have in BiGG, VMH, KEGG or MetaCyc, so a group may be only a fragment of its pathway.

1. 2-Acyl-sn-glycero-3-phosphatidate (n-C12:0) transporter via facilitated diffusion (periplasm)
   2-dodecanoyl-sn-glycerol 3-phosphate [periplasm] => 2-dodecanoyl-sn-glycerol 3-phosphate [cytosol]

2. 2-Acyl-sn-glycero-3-phosphatidate (n-C14:0) transporter via facilitated diffusion (periplasm)
   2-tetradecanoyl-sn-glycerol 3-phosphate [periplasm] => 2-tetradecanoyl-sn-glycerol 3-phosphate [cytosol]

3. 2-Acyl-sn-glycero-3-phosphatidate (n-C14:1) transporter via facilitated diffusion (periplasm)
   2-tetradec-7-enoyl-sn-glycerol 3-phosphate [periplasm] => 2-tetradec-7-enoyl-sn-glycerol 3-phosphate [cytosol]

4. 2-Acyl-sn-glycero-3-phosphatidate (n-C16:0) transporter via facilitated diffusion (periplasm)
   2-hexadecanoyl-sn-glycerol 3-phosphate [periplasm] => 2-hexadecanoyl-sn-glycerol 3-phosphate [cytosol]

5. 2-Acyl-sn-glycero-3-phosphatidate (n-C16:1) transporter via facilitated diffusion (periplasm)
   2-hexadec-9-enoyl-sn-glycerol 3-phosphate [periplasm] => 2-hexadec-9-enoyl-sn-glycerol 3-phosphate [cytosol]

6. 2-Acyl-sn-glycero-3-phosphatidate (n-C18:0) transporter via facilitated diffusion (periplasm)
   2-octadecanoyl-sn-glycerol 3-phosphate [periplasm] => 2-octadecanoyl-sn-glycerol 3-phosphate [cytosol]

7. 2-Acyl-sn-glycero-3-phosphatidate (n-C18:1) transporter via facilitated diffusion (periplasm)
   2-octadec-11-enoyl-sn-glycerol 3-phosphate [periplasm] => 2-octadec-11-enoyl-sn-glycerol 3-phosphate [cytosol]

8. 2-Acyl-sn-glycero-3-phosphoethanolamine (n-C12:0) transporter via facilitated diffusion (periplasm)
   2-Acyl-sn-glycero-3-phosphoethanolamine (n-C12:0) [periplasm] => 2-Acyl-sn-glycero-3-phosphoethanolamine (n-C12:0) [cytosol]

9. 2-Acyl-sn-glycero-3-phosphoethanolamine (n-C14:0) transporter via facilitated diffusion (periplasm)
   2-Acyl-sn-glycero-3-phosphoethanolamine (n-C14:0) [periplasm] => 2-Acyl-sn-glycero-3-phosphoethanolamine (n-C14:0) [cytosol]

10. 2-Acyl-sn-glycero-3-phosphoethanolamine (n-C14:1) transporter via facilitated diffusion (periplasm)
   2-Acyl-sn-glycero-3-phosphoethanolamine (n-C14:1) [periplasm] => 2-Acyl-sn-glycero-3-phosphoethanolamine (n-C14:1) [cytosol]

11. 2-Acyl-sn-glycero-3-phosphoethanolamine (n-C16:0) transporter via facilitated diffusion (periplasm)
   2-Acyl-sn-glycero-3-phosphoethanolamine (n-C16:0) [periplasm] => 2-Acyl-sn-glycero-3-phosphoethanolamine (n-C16:0) [cytosol]

12. 2-Acyl-sn-glycero-3-phosphoethanolamine (n-C16:1) transporter via facilitated diffusion (periplasm)
   2-Acyl-sn-glycero-3-phosphoethanolamine (n-C16:1) [periplasm] => 2-Acyl-sn-glycero-3-phosphoethanolamine (n-C16:1) [cytosol]

13. 2-Acyl-sn-glycero-3-phosphoethanolamine (n-C18:0) transporter via facilitated diffusion (periplasm)
   2-Acyl-sn-glycero-3-phosphoethanolamine (n-C18:0) [periplasm] => 2-Acyl-sn-glycero-3-phosphoethanolamine (n-C18:0) [cytosol]

14. 2-Acyl-sn-glycero-3-phosphoethanolamine (n-C18:1) transporter via facilitated diffusion (periplasm)
   2-Acyl-sn-glycero-3-phosphoethanolamine (n-C18:1) [periplasm] => 2-Acyl-sn-glycero-3-phosphoethanolamine (n-C18:1) [cytosol]

15. 2-Acyl-sn-glycero-3-phosphoglycerol (n-C12:0) transporter via facilitated diffusion (periplasm)
   2-Acyl-sn-glycero-3-phosphoglycerol (n-C12:0) [periplasm] => 2-Acyl-sn-glycero-3-phosphoglycerol (n-C12:0) [cytosol]

16. 2-Acyl-sn-glycero-3-phosphoglycerol (n-C14:0) transporter via facilitated diffusion (periplasm)
   2-Acyl-sn-glycero-3-phosphoglycerol (n-C14:0) [periplasm] => 2-Acyl-sn-glycero-3-phosphoglycerol (n-C14:0) [cytosol]

17. 2-Acyl-sn-glycero-3-phosphoglycerol (n-C14:1) transporter via facilitated diffusion (periplasm)
   2-Acyl-sn-glycero-3-phosphoglycerol (n-C14:1) [periplasm] => 2-Acyl-sn-glycero-3-phosphoglycerol (n-C14:1) [cytosol]

18. 2-Acyl-sn-glycero-3-phosphoglycerol (n-C16:0) transporter via facilitated diffusion (periplasm)
   2-Acyl-sn-glycero-3-phosphoglycerol (n-C16:0) [periplasm] => 2-Acyl-sn-glycero-3-phosphoglycerol (n-C16:0) [cytosol]

19. 2-Acyl-sn-glycero-3-phosphoglycerol (n-C16:1) transporter via facilitated diffusion (periplasm)
   2-Acyl-sn-glycero-3-phosphoglycerol (n-C16:1) [periplasm] => 2-Acyl-sn-glycero-3-phosphoglycerol (n-C16:1) [cytosol]

20. 2-Acyl-sn-glycero-3-phosphoglycerol (n-C18:0) transporter via facilitated diffusion (periplasm)
   2-Acyl-sn-glycero-3-phosphoglycerol (n-C18:0) [periplasm] => 2-Acyl-sn-glycero-3-phosphoglycerol (n-C18:0) [cytosol]

21. 2-Acyl-sn-glycero-3-phosphoglycerol (n-C18:1) transporter via facilitated diffusion (periplasm)
   2-Acyl-sn-glycero-3-phosphoglycerol (n-C18:1) [periplasm] => 2-Acyl-sn-glycero-3-phosphoglycerol (n-C18:1) [cytosol]

22. D Glycerate 2 phosphate phosphate antiporter periplasm
   Phosphate [cytosol] + D-Glycerate 2-phosphate [periplasm] => D-Glycerate 2-phosphate [cytosol] + Phosphate [periplasm]

23. 3,4DHBZ1t LPAREN pp RPAREN
   H+ [periplasm] + 3,4-Dihydroxybenzoate [periplasm] <=> H+ [cytosol] + 3,4-Dihydroxybenzoate [cytosol]

24. 3 Phospho D glycerate phosphate antiporter periplasm
   Phosphate [cytosol] + 3-Phospho-D-glycerate [periplasm] => 3-Phospho-D-glycerate [cytosol] + Phosphate [periplasm]

25. 4 hydroxyphenylacetate transport in via proton symport periplasm
   H+ [periplasm] + 4-Hydroxyphenylacetate [periplasm] => H+ [cytosol] + 4-Hydroxyphenylacetate [cytosol]
   Genes: WP_051484661.1

26. 4-hydroxy-L-threonine transport
   H+ [periplasm] + 4-Hydroxy-L-threonine [periplasm] <=> 4-Hydroxy-L-threonine [cytosol] + H+ [cytosol]

27. 5-Methylthio-D-ribose transport via proton symport (periplasm)
   5-Methylthio-D-ribose [cytosol] + H+ [cytosol] => 5-Methylthio-D-ribose [periplasm] + H+ [periplasm]

28. Acetaldehyde reversible transport (periplasm)
   Acetaldehyde [periplasm] <=> Acetaldehyde [cytosol]
   Genes: none (spontaneous)

29. N-Acetyl-D-glucosamine transport via PEP:Pyr PTS  (periplasm)
   Phosphoenolpyruvate [cytosol] + N-Acetyl-D-glucosamine [periplasm] => N-Acetyl-D-glucosamine 6-phosphate [cytosol] + Pyruvate [cytosol]
   Genes: (WP_028773863.1 and WP_028773865.1 and WP_037471521.1) or (WP_028773863.1 and WP_028773864.1 and WP_028773865.1 and WP_037471521.1)

30. Pyruvate reversible transport via proton symport (periplasm)
   H+ [periplasm] + Pyruvate [periplasm] <=> H+ [cytosol] + Pyruvate [cytosol]
   Genes: WP_028774334.1

31. Cisaconitate transport periplasm
   Cis-Aconitate [periplasm] => Cis-Aconitate [cytosol]

32. O-Acetyl-L-serine export via facilitated transport
   O-Acetyl-L-serine [cytosol] => O-Acetyl-L-serine [periplasm]
   Genes: WP_028771578.1 or WP_028772387.1

33. Acetate reversible transport via proton symport (periplasm)
   Acetate [periplasm] + H+ [periplasm] <=> Acetate [cytosol] + H+ [cytosol]
   Genes: WP_028774334.1

34. Na+/Acetate symport (periplasm)
   Acetate [periplasm] + Sodium [periplasm] <=> Acetate [cytosol] + Sodium [cytosol]
   Genes: WP_028774334.1

35. Adenine transport via proton symport (reversible) (periplasm)
   Adenine [periplasm] + H+ [periplasm] <=> Adenine [cytosol] + H+ [cytosol]
   Genes: WP_028774492.1

36. Adenosine transport in via proton symport (periplasm)
   Adenosine [periplasm] + H+ [periplasm] <=> Adenosine [cytosol] + H+ [cytosol]

37. L-alanine transport in via sodium symport (periplasm)
   L-Alanine [periplasm] + Sodium [periplasm] => L-Alanine [cytosol] + Sodium [cytosol]
   Genes: WP_084632516.1

38. L-arginine transport out via proton antiport (cytoplasm to periplasm)
   L-Arginine [cytosol] + H+ [periplasm] => H+ [cytosol] + L-Arginine [periplasm]
   Genes: WP_028773882.1

39. Arsenite transporter via sodium antiport (periplasm)
   Arsenite [cytosol] + Sodium [periplasm] => Sodium [cytosol] + Arsenite [periplasm]
   Genes: WP_028775032.1

40. L-asparate transport via proton symport (3 H) (periplasm)
   L-Aspartate [periplasm] + 3 H+ [periplasm] => L-Aspartate [cytosol] + 3 H+ [cytosol]
   Genes: WP_028772906.1 or WP_028773752.1

41. L-aspartate transport in via proton symport (periplasm)
   L-Aspartate [periplasm] + H+ [periplasm] => L-Aspartate [cytosol] + H+ [cytosol]
   Genes: WP_028773002.1 or WP_028774700.1 or WP_037471579.1

42. Butyrate transport via proton symport, reversible (periplasm)
   Butyrate (n-C4:0) [periplasm] + H+ [periplasm] <=> Butyrate (n-C4:0) [cytosol] + H+ [cytosol]
   Genes: WP_028774334.1

43. Butyrate transport via sodium symport (periplasm)
   Butyrate (n-C4:0) [periplasm] + Sodium [periplasm] => Butyrate (n-C4:0) [cytosol] + Sodium [cytosol]
   Genes: WP_028774334.1

44. Chitobiose transport via PEP:Pyr PTS (periplasm)
   Phosphoenolpyruvate [cytosol] + N,N'-diacetylchitobiose [periplasm] => Diacetylchitobiose-6-phosphate [cytosol] + Pyruvate [cytosol]
   Genes: WP_028773864.1

45. CO2 transporter via diffusion (periplasm)
   CO2 [periplasm] <=> CO2 [cytosol]
   Genes: none (spontaneous)

46. L-cysteine export via ABC system (cytoplasm to periplasm), EC 3.6.3.21
   ATP [cytosol] + L-Cysteine [cytosol] + H2O [cytosol] => ADP [cytosol] + H+ [cytosol] + Phosphate [cytosol] + L-Cysteine [periplasm]
   Genes: WP_028773266.1 and WP_028773267.1

47. L-cysteine export via facilitated transport
   L-Cysteine [cytosol] => L-Cysteine [periplasm]
   Genes: WP_028771578.1 or WP_028772387.1

48. 2-dehydro-3-deoxy-D-gluconate transport via proton symport, reversible (periplasm)
   2-Dehydro-3-deoxy-D-gluconate [periplasm] + H+ [periplasm] <=> 2-Dehydro-3-deoxy-D-gluconate [cytosol] + H+ [cytosol]

49. Dihydroxyacetone transport via facilitated diffusion (periplasm)
   Dihydroxyacetone [periplasm] <=> Dihydroxyacetone [cytosol]

50. D-lactate transport via proton symport (periplasm)
   H+ [periplasm] + D-Lactate [periplasm] <=> H+ [cytosol] + D-Lactate [cytosol]

51. Deoxy D ribose transport via proton symport periplasm
   H+ [periplasm] + Deoxyribose [periplasm] <=> H+ [cytosol] + Deoxyribose [cytosol]

52. Ethanol reversible transport via diffusion (periplasm)
   Ethanol [periplasm] <=> Ethanol [cytosol]
   Genes: none (spontaneous)

53. Fatty-acid--CoA ligase (isobutanoate transport via vectoral Co-A coupling)
   ATP [cytosol] + Coenzyme A [cytosol] + H+ [periplasm] + Isobutyrate [periplasm] => AMP [cytosol] + H+ [cytosol] + Diphosphate [cytosol] + Isobutyryl-CoA [cytosol]

54. Formaldehyde transport via diffusion (periplasm)
   Formaldehyde [periplasm] <=> Formaldehyde [cytosol]
   Genes: none (spontaneous)

55. Iron (II) transport via ABC system (GTP) (periplasm)
   GTP [cytosol] + H2O [cytosol] + Fe2+ [periplasm] => Fe2+ [cytosol] + GDP [cytosol] + H+ [cytosol] + Phosphate [cytosol]
   Genes: WP_028774847.1

56. Iron (III) transport via ABC system (GTP) (periplasm)
   GTP [cytosol] + H2O [cytosol] + Fe3+ [periplasm] => Fe3+ [cytosol] + GDP [cytosol] + H+ [cytosol] + Phosphate [cytosol]
   Genes: WP_028774847.1

57. Enterochelin transport2 via ABC system periplasm
   ATP [cytosol] + Enterochelin [cytosol] + H2O [cytosol] => ADP [cytosol] + H+ [cytosol] + Phosphate [cytosol] + Enterochelin [periplasm]
   Genes: WP_028773625.1

58. Formamide transport
   Formamide [cytosol] <=> Formamide [periplasm]

59. L-fucose transport via proton symport (periplasm)
   L-Fucose [periplasm] + H+ [periplasm] <=> L-Fucose [cytosol] + H+ [cytosol]
   Genes: WP_028772599.1

60. Fumarate transport via proton symport (3 H) (periplasm)
   Fumarate [periplasm] + 3 H+ [periplasm] => Fumarate [cytosol] + 3 H+ [cytosol]
   Genes: WP_028772906.1 or WP_028773752.1

61. Succinate:fumarate antiporter (periplasm)
   Succinate [cytosol] + Fumarate [periplasm] <=> Fumarate [cytosol] + Succinate [periplasm]
   Genes: WP_028772906.1 or WP_028773752.1

62. Succintate transport via proton symport (3 H) (periplasm)
   3 H+ [periplasm] + Succinate [periplasm] => 3 H+ [cytosol] + Succinate [cytosol]
   Genes: WP_028772906.1 or WP_028773752.1

63. Sn-glycerol-3-phosphoethanolamine transport via ABC system (periplasm)
   ATP [cytosol] + H2O [cytosol] + Sn-Glycero-3-phospho-1-inositol [periplasm] => ADP [cytosol] + Sn-Glycero-3-phospho-1-inositol [cytosol] + H+ [cytosol] + Phosphate [cytosol]

64. Sn-glycerol-3-phosphoserine transport via ABC system (periplasm)
   ATP [cytosol] + H2O [cytosol] + Glycerophosphoserine [periplasm] => ADP [cytosol] + Glycerophosphoserine [cytosol] + H+ [cytosol] + Phosphate [cytosol]

65. D-galacturonate transport via proton symport, reversible (periplasm)
   D-Galacturonate [periplasm] + H+ [periplasm] <=> D-Galacturonate [cytosol] + H+ [cytosol]
   Genes: WP_028773166.1

66. D-gluconate transport via proton symport, reversible (periplasm)
   D-Gluconate [periplasm] + H+ [periplasm] <=> D-Gluconate [cytosol] + H+ [cytosol]
   Genes: WP_028772325.1

67. D-glucose transport via PEP:Pyr PTS (periplasm)
   Phosphoenolpyruvate [cytosol] + D-Glucose [periplasm] => D-Glucose 6-phosphate [cytosol] + Pyruvate [cytosol]
   Genes: (WP_028773863.1 and WP_028773865.1) or (WP_028773863.1 and WP_028773865.1 and WP_037471521.1) or (WP_028773863.1 and WP_028773864.1 and WP_028773865.1 and WP_037471521.1)

68. D-glucuronate transport via proton symport, reversible (periplasm)
   D-Glucuronate [periplasm] + H+ [periplasm] <=> D-Glucuronate [cytosol] + H+ [cytosol]
   Genes: WP_028773166.1

69. L-glutamate transport via proton symport, reversible (periplasm)
   L-Glutamate [periplasm] + H+ [periplasm] <=> L-Glutamate [cytosol] + H+ [cytosol]
   Genes: WP_028773002.1 or WP_028774700.1 or WP_037471579.1

70. Na+/glutamate symport (periplasm)
   L-Glutamate [periplasm] + Sodium [periplasm] => L-Glutamate [cytosol] + Sodium [cytosol]
   Genes: WP_028772860.1 or WP_028774618.1

71. Glycine betaine transport via proton symport (periplasm)
   Glycine betaine [periplasm] + H+ [periplasm] => Glycine betaine [cytosol] + H+ [cytosol]

72. Sn-Glycerol 2-phosphate transport via ABC system (periplasm)
   ATP [cytosol] + H2O [cytosol] + Glycerol 2-phosphate [periplasm] => ADP [cytosol] + Glycerol 2-phosphate [cytosol] + H+ [cytosol] + Phosphate [cytosol]

73. Glycerol transport via channel (periplasm)
   Glycerol [cytosol] <=> Glycerol [periplasm]
   Genes: none (spontaneous)

74. Glycine transport in via sodium symport (periplasm)
   Glycine [periplasm] + Sodium [periplasm] => Glycine [cytosol] + Sodium [cytosol]
   Genes: WP_084632516.1

75. Glutathione export via ABC system (cytoplasm to periplasm)
   ATP [cytosol] + Reduced glutathione [cytosol] + H2O [cytosol] => ADP [cytosol] + H+ [cytosol] + Phosphate [cytosol] + Reduced glutathione [periplasm]
   Genes: WP_028773719.1 or (WP_028773266.1 and WP_028773267.1)

76. Bicarbonate transport (Na/HCO3 cotransport periplasme)
   Sodium [periplasm] + Bicarbonate [periplasm] => Bicarbonate [cytosol] + Sodium [cytosol]
   Genes: WP_028774977.1

77. H2O transport via diffusion (periplasm)
   H2O [periplasm] <=> H2O [cytosol]
   Genes: none (spontaneous)

78. H2s transport (periplasm)
   Hydrogen sulfide [cytosol] => Hydrogen sulfide [periplasm]
   Genes: none (spontaneous)

79. Hydrogen transport diffusion (periplasm)
   H2 [periplasm] <=> H2 [cytosol]
   Genes: none (spontaneous)

80. L-homoserineserine efflux via proton symport
   L-Homoserine [cytosol] + H+ [periplasm] => H+ [cytosol] + L-Homoserine [periplasm]
   Genes: WP_028773724.1

81. ICITt kt
   H+ [periplasm] + Isocitrate [periplasm] <=> H+ [cytosol] + Isocitrate [cytosol]

82. L-isoleucine reversible transport via proton symport (periplasm)
   H+ [periplasm] + L-Isoleucine [periplasm] <=> H+ [cytosol] + L-Isoleucine [cytosol]
   Genes: WP_037470679.1

83. Na+/myo-inositol symporter (periplasm)
   Myo-Inositol [periplasm] + Sodium [periplasm] => Myo-Inositol [cytosol] + Sodium [cytosol]
   Genes: WP_028773689.1

84. KDO(2)-lipid IV A transport via ABC system (periplasm)
   ATP [cytosol] + H2O [cytosol] + KDO(2)-lipid IV(A) [cytosol] => ADP [cytosol] + H+ [cytosol] + Phosphate [cytosol] + KDO(2)-lipid IV(A) [periplasm]
   Genes: WP_028772444.1 or WP_051484359.1

85. L-alanyl-D-glutamate transport in via proton symport (periplasm)
   L-alanine-D-glutamate [periplasm] + H+ [periplasm] => L-alanine-D-glutamate [cytosol] + H+ [cytosol]
   Genes: WP_028771733.1

86. L-alanyl-L-glutamate transport in via proton symport (periplasm)
   L-alanine-L-glutamate [periplasm] + H+ [periplasm] => L-alanine-L-glutamate [cytosol] + H+ [cytosol]
   Genes: WP_028771733.1

87. Lactose transport via proton symport (periplasm)
   H+ [periplasm] + Lactose [periplasm] <=> H+ [cytosol] + Lactose [cytosol]

88. L-leucine reversible transport via proton symport (periplasm)
   H+ [periplasm] + L-Leucine [periplasm] <=> H+ [cytosol] + L-Leucine [cytosol]
   Genes: WP_037470679.1

89. L-lysine transport out via proton antiport (cytoplasm to periplasm)
   L-Lysine [cytosol] + H+ [periplasm] => H+ [cytosol] + L-Lysine [periplasm]
   Genes: WP_028773882.1

90. Malate transport via proton symport (3 H) (periplasm)
   3 H+ [periplasm] + L-Malate [periplasm] => 3 H+ [cytosol] + L-Malate [cytosol]
   Genes: WP_028772906.1 or WP_028773752.1

91. Methanol reversible transport via diffusion (periplasm)
   Methanol [periplasm] <=> Methanol [cytosol]
   Genes: none (spontaneous)

92. Nitrogen exchange, diffusion (periplasm)
   Nitrogen [periplasm] <=> Nitrogen [cytosol]

93. Nicotinic acid transport via proton symport  periplasm
   H+ [periplasm] + Nicotinate [periplasm] => H+ [cytosol] + Nicotinate [cytosol]

94. NMN permease (periplasm)
   NMN [periplasm] => NMN [cytosol]
   Genes: WP_028772920.1

95. Oxaloacetate transport via proton symport 2 H  periplasm
   2 H+ [periplasm] + Oxaloacetate [periplasm] => 2 H+ [cytosol] + Oxaloacetate [cytosol]

96. Phosphatidate transport via ABC system (n-C12:0, periplasm)
   ATP [cytosol] + H2O [cytosol] + 1,2-didodecanoyl-sn-glycerol 3-phosphate [cytosol] => ADP [cytosol] + H+ [cytosol] + Phosphate [cytosol] + 1,2-didodecanoyl-sn-glycerol 3-phosphate [periplasm]
   Genes: WP_028772444.1 or WP_051484359.1

97. Phosphatidate transport via ABC system (n-C14:0, periplasm)
   ATP [cytosol] + H2O [cytosol] + 1,2-ditetradecanoyl-sn-glycerol 3-phosphate [cytosol] => ADP [cytosol] + H+ [cytosol] + Phosphate [cytosol] + 1,2-ditetradecanoyl-sn-glycerol 3-phosphate [periplasm]
   Genes: WP_028772444.1 or WP_051484359.1

98. Phosphatidate transport via ABC system (n-C14:1, periplasm)
   ATP [cytosol] + H2O [cytosol] + 1,2-ditetradec-7-enoyl-sn-glycerol 3-phosphate [cytosol] => ADP [cytosol] + H+ [cytosol] + Phosphate [cytosol] + 1,2-ditetradec-7-enoyl-sn-glycerol 3-phosphate [periplasm]
   Genes: WP_028772444.1 or WP_051484359.1

99. Phosphatidate transport via ABC system (n-C16:0, periplasm)
   ATP [cytosol] + H2O [cytosol] + 1,2-dihexadecanoyl-sn-glycerol 3-phosphate [cytosol] => ADP [cytosol] + H+ [cytosol] + Phosphate [cytosol] + 1,2-dihexadecanoyl-sn-glycerol 3-phosphate [periplasm]
   Genes: WP_028772444.1 or WP_051484359.1

100. Phosphatidate transport via ABC system (n-C16:1, periplasm)
   ATP [cytosol] + H2O [cytosol] + 1,2-dihexadec-9-enoyl-sn-glycerol 3-phosphate [cytosol] => ADP [cytosol] + H+ [cytosol] + Phosphate [cytosol] + 1,2-dihexadec-9-enoyl-sn-glycerol 3-phosphate [periplasm]
   Genes: WP_028772444.1 or WP_051484359.1

101. Phosphatidate transport via ABC system (n-C18:0, periplasm)
   ATP [cytosol] + H2O [cytosol] + 1,2-dioctadecanoyl-sn-glycerol 3-phosphate [cytosol] => ADP [cytosol] + H+ [cytosol] + Phosphate [cytosol] + 1,2-dioctadecanoyl-sn-glycerol 3-phosphate [periplasm]
   Genes: WP_028772444.1 or WP_051484359.1

102. Phosphatidate transport via ABC system (n-C18:1, periplasm)
   ATP [cytosol] + H2O [cytosol] + 1,2-dioctadec-11-enoyl-sn-glycerol 3-phosphate [cytosol] => ADP [cytosol] + H+ [cytosol] + Phosphate [cytosol] + 1,2-dioctadec-11-enoyl-sn-glycerol 3-phosphate [periplasm]
   Genes: WP_028772444.1 or WP_051484359.1

103. Phenylacetic acid transport via sodium symport MSF
   Sodium [periplasm] + Phenylacetic acid [periplasm] <=> Sodium [cytosol] + Phenylacetic acid [cytosol]

104. Phosphatidylethanolamine transport via ABC system (n-C12:0, periplasm)
   ATP [cytosol] + H2O [cytosol] + Phosphatidylethanolamine (didodecanoyl, n-C12:0) [cytosol] => ADP [cytosol] + H+ [cytosol] + Phosphate [cytosol] + Phosphatidylethanolamine (didodecanoyl, n-C12:0) [periplasm]
   Genes: WP_028772444.1 or WP_028773625.1 or WP_051484359.1

105. Phosphatidylethanolamine transport via ABC system (n-C14:0, periplasm)
   ATP [cytosol] + H2O [cytosol] + Phosphatidylethanolamine (ditetradecanoyl, n-C14:0) [cytosol] => ADP [cytosol] + H+ [cytosol] + Phosphate [cytosol] + Phosphatidylethanolamine (ditetradecanoyl, n-C14:0) [periplasm]
   Genes: WP_028772444.1 or WP_051484359.1

106. Phosphatidylethanolamine transport via ABC system (n-C14:1, periplasm)
   ATP [cytosol] + H2O [cytosol] + Phosphatidylethanolamine (ditetradec-7-enoyl, n-C14:1) [cytosol] => ADP [cytosol] + H+ [cytosol] + Phosphate [cytosol] + Phosphatidylethanolamine (ditetradec-7-enoyl, n-C14:1) [periplasm]
   Genes: WP_028772444.1 or WP_051484359.1

107. Phosphatidylethanolamine transport via ABC system (n-C16:0, periplasm)
   ATP [cytosol] + H2O [cytosol] + Phosphatidylethanolamine (dihexadecanoyl, n-C16:0) [cytosol] => ADP [cytosol] + H+ [cytosol] + Phosphate [cytosol] + Phosphatidylethanolamine (dihexadecanoyl, n-C16:0) [periplasm]
   Genes: WP_028772444.1 or WP_028773625.1 or WP_051484359.1

108. Phosphatidylethanolamine transport via ABC system (n-C16:1, periplasm)
   ATP [cytosol] + H2O [cytosol] + Phosphatidylethanolamine (dihexadec-9enoyl, n-C16:1) [cytosol] => ADP [cytosol] + H+ [cytosol] + Phosphate [cytosol] + Phosphatidylethanolamine (dihexadec-9enoyl, n-C16:1) [periplasm]
   Genes: WP_028772444.1 or WP_028773625.1 or WP_051484359.1

109. Phosphatidylethanolamine transport via ABC system (n-C18:0, periplasm)
   ATP [cytosol] + H2O [cytosol] + Phosphatidylethanolamine (dioctadecanoyl, n-C18:0) [cytosol] => ADP [cytosol] + H+ [cytosol] + Phosphate [cytosol] + Phosphatidylethanolamine (dioctadecanoyl, n-C18:0) [periplasm]
   Genes: WP_028772444.1 or WP_028773625.1 or WP_051484359.1

110. Phosphatidylethanolamine transport via ABC system (n-C18:1, periplasm)
   ATP [cytosol] + H2O [cytosol] + Phosphatidylethanolamine (dioctadec-11-enoyl, n-C18:1) [cytosol] => ADP [cytosol] + H+ [cytosol] + Phosphate [cytosol] + Phosphatidylethanolamine (dioctadec-11-enoyl, n-C18:1) [periplasm]
   Genes: WP_028772444.1 or WP_028773625.1 or WP_051484359.1

111. Phosphatidylglycerol transport via ABC system (n-C12:0, periplasm)
   ATP [cytosol] + H2O [cytosol] + Phosphatidylglycerol (didodecanoyl, n-C12:0) [cytosol] => ADP [cytosol] + H+ [cytosol] + Phosphate [cytosol] + Phosphatidylglycerol (didodecanoyl, n-C12:0) [periplasm]
   Genes: WP_028772444.1 or WP_051484359.1

112. Phosphatidylglycerol transport via ABC system (n-C14:0, periplasm)
   ATP [cytosol] + H2O [cytosol] + Phosphatidylglycerol (ditetradecanoyl, n-C14:0) [cytosol] => ADP [cytosol] + H+ [cytosol] + Phosphate [cytosol] + Phosphatidylglycerol (ditetradecanoyl, n-C14:0) [periplasm]
   Genes: WP_028772444.1 or WP_051484359.1

113. Phosphatidylglycerol transport via ABC system (n-C14:1, periplasm)
   ATP [cytosol] + H2O [cytosol] + Phosphatidylglycerol (ditetradec-7-enoyl, n-C14:1) [cytosol] => ADP [cytosol] + H+ [cytosol] + Phosphate [cytosol] + Phosphatidylglycerol (ditetradec-7-enoyl, n-C14:1) [periplasm]
   Genes: WP_028772444.1 or WP_051484359.1

114. Phosphatidylglycerol transport via ABC system (n-C16:0, periplasm)
   ATP [cytosol] + H2O [cytosol] + Phosphatidylglycerol (dihexadecanoyl, n-C16:0) [cytosol] => ADP [cytosol] + H+ [cytosol] + Phosphate [cytosol] + Phosphatidylglycerol (dihexadecanoyl, n-C16:0) [periplasm]
   Genes: WP_028772444.1 or WP_051484359.1

115. Phosphatidylglycerol transport via ABC system (n-C16:1, periplasm)
   ATP [cytosol] + H2O [cytosol] + Phosphatidylglycerol (dihexadec-9-enoyl, n-C16:1) [cytosol] => ADP [cytosol] + H+ [cytosol] + Phosphate [cytosol] + Phosphatidylglycerol (dihexadec-9-enoyl, n-C16:1) [periplasm]
   Genes: WP_028772444.1 or WP_051484359.1

116. Phosphatidylglycerol transport via ABC system (n-C18:0, periplasm)
   ATP [cytosol] + H2O [cytosol] + Phosphatidylglycerol (dioctadecanoyl, n-C18:0) [cytosol] => ADP [cytosol] + H+ [cytosol] + Phosphate [cytosol] + Phosphatidylglycerol (dioctadecanoyl, n-C18:0) [periplasm]
   Genes: WP_028772444.1 or WP_051484359.1

117. Phosphatidylglycerol transport via ABC system (n-C18:1, periplasm)
   ATP [cytosol] + H2O [cytosol] + Phosphatidylglycerol (dioctadec-11-enoyl, n-C18:1) [cytosol] => ADP [cytosol] + H+ [cytosol] + Phosphate [cytosol] + Phosphatidylglycerol (dioctadec-11-enoyl, n-C18:1) [periplasm]
   Genes: WP_028772444.1 or WP_051484359.1

118. Phosphatidylglycerophosphate transport via ABC system (n-C12:0, periplasm)
   ATP [cytosol] + H2O [cytosol] + Phosphatidylglycerophosphate (didodecanoyl, n-C12:0) [cytosol] => ADP [cytosol] + H+ [cytosol] + Phosphate [cytosol] + Phosphatidylglycerophosphate (didodecanoyl, n-C12:0) [periplasm]
   Genes: WP_028772444.1 or WP_028773625.1 or WP_051484359.1

119. Phosphatidylglycerophosphate transport via ABC system (n-C14:0, periplasm)
   ATP [cytosol] + H2O [cytosol] + Phosphatidylglycerophosphate (ditetradecanoyl, n-C14:0) [cytosol] => ADP [cytosol] + H+ [cytosol] + Phosphate [cytosol] + Phosphatidylglycerophosphate (ditetradecanoyl, n-C14:0) [periplasm]
   Genes: WP_028772444.1 or WP_051484359.1

120. Phosphatidylglycerophosphate transport via ABC system (n-C14:1, periplasm)
   ATP [cytosol] + H2O [cytosol] + Phosphatidylglycerophosphate (ditetradec-7-enoyl, n-C14:1) [cytosol] => ADP [cytosol] + H+ [cytosol] + Phosphate [cytosol] + Phosphatidylglycerophosphate (ditetradec-7-enoyl, n-C14:1) [periplasm]
   Genes: WP_028772444.1 or WP_051484359.1

121. Phosphatidylglycerophosphate transport via ABC system (n-C16:0, periplasm)
   ATP [cytosol] + H2O [cytosol] + Phosphatidylglycerophosphate (dihexadecanoyl, n-C16:0) [cytosol] => ADP [cytosol] + H+ [cytosol] + Phosphate [cytosol] + Phosphatidylglycerophosphate (dihexadecanoyl, n-C16:0) [periplasm]
   Genes: WP_028772444.1 or WP_028773625.1 or WP_051484359.1

122. Phosphatidylglycerophosphate transport via ABC system (n-C16:1, periplasm)
   ATP [cytosol] + H2O [cytosol] + Phosphatidylglycerophosphate (dihexadec-9-enoyl, n-C16:1) [cytosol] => ADP [cytosol] + H+ [cytosol] + Phosphate [cytosol] + Phosphatidylglycerophosphate (dihexadec-9-enoyl, n-C16:1) [periplasm]
   Genes: WP_028772444.1 or WP_028773625.1 or WP_051484359.1

123. Phosphatidylglycerophosphate transport via ABC system (n-C18:0, periplasm)
   ATP [cytosol] + H2O [cytosol] + Phosphatidylglycerophosphate (dioctadecanoyl, n-C18:0) [cytosol] => ADP [cytosol] + H+ [cytosol] + Phosphate [cytosol] + Phosphatidylglycerophosphate (dioctadecanoyl, n-C18:0) [periplasm]
   Genes: WP_028772444.1 or WP_028773625.1 or WP_051484359.1

124. Phosphatidylglycerophosphate transport via ABC system (n-C18:1, periplasm)
   ATP [cytosol] + H2O [cytosol] + Phosphatidylglycerophosphate (dioctadec-11-enoyl, n-C18:1) [cytosol] => ADP [cytosol] + H+ [cytosol] + Phosphate [cytosol] + Phosphatidylglycerophosphate (dioctadec-11-enoyl, n-C18:1) [periplasm]
   Genes: WP_028772444.1 or WP_028773625.1 or WP_051484359.1

125. Pantothenate sodium symporter (periplasm)
   Sodium [periplasm] + (R)-Pantothenate [periplasm] => Sodium [cytosol] + (R)-Pantothenate [cytosol]
   Genes: WP_028773905.1

126. H+/Propionate symporter (periplasm)
   H+ [periplasm] + Propionate (n-C3:0) [periplasm] => H+ [cytosol] + Propionate (n-C3:0) [cytosol]
   Genes: WP_028774334.1

127. Na+/Propionate symporter (periplasm)
   Sodium [periplasm] + Propionate (n-C3:0) [periplasm] => Sodium [cytosol] + Propionate (n-C3:0) [cytosol]
   Genes: WP_028773557.1 or WP_028774334.1

128. 3-phenylpropionate transport via proton symport, reversible (periplasm)
   H+ [periplasm] + Phenylpropanoate [periplasm] <=> H+ [cytosol] + Phenylpropanoate [cytosol]
   Genes: WP_028775172.1

129. L-Prolinylglycine (Pro-Gly) transport via ABC system (periplasm)
   ATP [cytosol] + H2O [cytosol] + L-Prolinylglycine [periplasm] => ADP [cytosol] + H+ [cytosol] + Phosphate [cytosol] + L-Prolinylglycine [cytosol]

130. Na+/Proline-L symporter (periplasm)
   Sodium [periplasm] + L-Proline [periplasm] => Sodium [cytosol] + L-Proline [cytosol]
   Genes: WP_028773557.1

131. Pyruvate transport via sodium symport
   Sodium [periplasm] + Pyruvate [periplasm] => Sodium [cytosol] + Pyruvate [cytosol]
   Genes: WP_028774334.1

132. D-ribose transport via ABC system (periplasm), EC 3.6.3.17
   ATP [cytosol] + H2O [cytosol] + D-Ribose [periplasm] => ADP [cytosol] + H+ [cytosol] + Phosphate [cytosol] + D-Ribose [cytosol]

133. Salmochelin S4 transport via ABC system periplasm
   ATP [cytosol] + H2O [cytosol] + Salmochelin-S4 [cytosol] => ADP [cytosol] + H+ [cytosol] + Phosphate [cytosol] + Salmochelin-S4 [periplasm]
   Genes: WP_028773625.1

134. L-serine reversible transport via proton symport (periplasm)
   H+ [periplasm] + L-Serine [periplasm] <=> H+ [cytosol] + L-Serine [cytosol]
   Genes: WP_028772497.1

135. L-serine via sodium symport (periplasm)
   Sodium [periplasm] + L-Serine [periplasm] => Sodium [cytosol] + L-Serine [cytosol]
   Genes: WP_028773084.1

136. Spermidine transport out via proton antiport (periplasm)
   Spermidine [cytosol] + H+ [periplasm] => H+ [cytosol] + Spermidine [periplasm]

137. D-tartrate transport via proton symport (3 H) (periplasm)
   3 H+ [periplasm] + D-tartrate [periplasm] => 3 H+ [cytosol] + D-tartrate [cytosol]
   Genes: WP_028773752.1

138. Taurine transport via ABC system (periplasm), EC 3.6.3.36
   ATP [cytosol] + H2O [cytosol] + Taurine [periplasm] => ADP [cytosol] + H+ [cytosol] + Phosphate [cytosol] + Taurine [cytosol]

139. Trehalose transport via PEP:Pyr PTS (periplasm), EC 2.7.1.69
   Phosphoenolpyruvate [cytosol] + Trehalose [periplasm] => Pyruvate [cytosol] + Alpha,alpha'-Trehalose 6-phosphate [cytosol]

140. L-tryptophan reversible transport via proton symport (periplasm)
   H+ [periplasm] + L-Tryptophan [periplasm] <=> H+ [cytosol] + L-Tryptophan [cytosol]
   Genes: WP_028771884.1

141. L-tyrosine reversible transport via proton symport (periplasm)
   H+ [periplasm] + L-Tyrosine [periplasm] <=> H+ [cytosol] + L-Tyrosine [cytosol]
   Genes: WP_028772051.1

142. Urea transport via facilitate diffusion (periplasm)
   Urea [periplasm] <=> Urea [cytosol]

143. Uridine transport in via proton symport (periplasm)
   H+ [periplasm] + Uridine [periplasm] <=> H+ [cytosol] + Uridine [cytosol]

144. L-valine reversible transport via proton symport (periplasm)
   H+ [periplasm] + L-Valine [periplasm] <=> H+ [cytosol] + L-Valine [cytosol]
   Genes: WP_037470679.1

145. Arsenate reversible transport via symport (periplasm)
   H+ [periplasm] + Arsenate [periplasm] <=> Arsenate [cytosol] + H+ [cytosol]

146. Arsenate transporter via sodium antiport (periplasm)
   Arsenate [cytosol] + Sodium [periplasm] => Sodium [cytosol] + Arsenate [periplasm]
   Genes: WP_028775032.1

147. D-arabinose transport via proton symport (periplasm)
   H+ [periplasm] + D Arabinose [periplasm] => H+ [cytosol] + D Arabinose [cytosol]
   Genes: WP_028773217.1

148. D-arabinose transport via proton antiport (periplasm)
   H+ [periplasm] + D Arabinose [cytosol] => H+ [cytosol] + D Arabinose [periplasm]
   Genes: WP_028771805.1

149. Formate transport via proton symport (uptake only, periplasm)
   Formate [periplasm] + H+ [periplasm] => Formate [cytosol] + H+ [cytosol]
   Genes: WP_028775201.1

150. Formate transport via diffusion (cytoplasm to periplasm)
   Formate [cytosol] => Formate [periplasm]
   Genes: WP_028775201.1

151. Oxalate:Formate antiporter (periplasm)
   Formate [cytosol] + Oxalate [periplasm] <=> Oxalate [cytosol] + Formate [periplasm]

152. Indole transport via proton symport, irreversible (periplasm)
   H+ [cytosol] + Indole [cytosol] => H+ [periplasm] + Indole [periplasm]
   Genes: WP_028771935.1 or (WP_028771934.1 and WP_028771935.1) or (WP_028771934.1 and WP_028771935.1 and WP_028774870.1)

153. Indole transport via proton symport, reversible (periplasm)
   H+ [periplasm] + Indole [periplasm] <=> H+ [cytosol] + Indole [cytosol]
   Genes: WP_028771884.1

154. L-threonine efflux transport via proton antiport (periplasm)
   L-Threonine [cytosol] + H+ [periplasm] => H+ [cytosol] + L-Threonine [periplasm]
   Genes: WP_028773837.1

155. L-threonine  via sodium symport (periplasm)
   Sodium [periplasm] + L-Threonine [periplasm] => Sodium [cytosol] + L-Threonine [cytosol]
   Genes: WP_028773084.1